Pathway: Nicotinate and nicotinamide metabolism - Entamoeba dispar
KEGG pathway edi00760
Organism: Entamoeba dispar (Eukaryotes > Protists > Amoebozoa > Entamoeba)
Derived from the reference map by orthology, which does not show that the pathway is active here.
Class: Metabolism > Metabolism of cofactors and vitamins

Reactions
Nicotinate D-ribonucleotide <=> Deamino-NAD+. ATP + Nicotinate D-ribonucleotide <=> Diphosphate + Deamino-NAD+ (R03005, EC 2.7.7.1, 2.7.7.18). Catalysed by nicotinamide mononucleotide adenylyltransferase: EDI_323960, EDI_275390.
Deamino-NAD+ => NAD+. ATP + Deamino-NAD+ + L-Glutamine + H2O <=> AMP + Diphosphate + NAD+ + L-Glutamate (R00257, EC 6.3.5.1). Catalysed by NAD+ synthase (glutamine-hydrolysing): EDI_339200.
Nicotinate D-ribonucleotide <=> Nicotinate. Nicotinate D-ribonucleotide + Diphosphate + ADP + Orthophosphate <=> Nicotinate + 5-Phospho-alpha-D-ribose 1-diphosphate + ATP + H2O + H+ (R01724, EC 6.3.4.21). Catalysed by nicotinate phosphoribosyltransferase: EDI_247850.
Nicotinate D-ribonucleoside <=> Nicotinate. Nicotinate D-ribonucleoside + Orthophosphate <=> Nicotinate + alpha-D-Ribose 1-phosphate + H+ (R02295, EC 2.4.2.1). Catalysed by purine-nucleoside phosphorylase: EDI_202830, EDI_172750.
Deamino-NAD+ => Nicotinate D-ribonucleotide. Deamino-NAD+ + H2O <=> AMP + Nicotinate D-ribonucleotide (R03004, EC 3.6.1.22). Catalysed by NAD+ diphosphatase: EDI_037440.
NAD+ => Nicotinamide D-ribonucleotide. NAD+ + H2O <=> AMP + Nicotinamide D-ribonucleotide (R00103, EC 3.6.1.22). Catalysed by NAD+ diphosphatase: EDI_037440.
Nicotinamide D-ribonucleotide <=> NAD+. ATP + Nicotinamide D-ribonucleotide <=> Diphosphate + NAD+ (R00137, EC 2.7.7.1, 2.7.7.18). Catalysed by nicotinamide mononucleotide adenylyltransferase: EDI_323960, EDI_275390.
NAD+ => NADP+. ATP + NAD+ <=> ADP + NADP+ (R00104, EC 2.7.1.23). Catalysed by NAD+ kinase: EDI_113320.
NAD+ => Nicotinamide. NAD+ + Histone N6-acetyl-L-lysine + H2O <=> Nicotinamide + Histone-L-lysine + O-Acetyl-ADP-ribose + H+ (R10633, EC 2.3.1.286). Catalysed by NAD-dependent protein deacetylase sirtuin 2: EDI_112570.
NAD+ => Nicotinamide. NAD+ + Protein N6-acetyl-L-lysine + H2O <=> Nicotinamide + Protein lysine + O-Acetyl-ADP-ribose + H+ (R10634, EC 2.3.1.286). Catalysed by NAD-dependent protein deacetylase sirtuin 2: EDI_112570.
Nicotinamide-beta-riboside <=> Nicotinamide. Nicotinamide-beta-riboside + Orthophosphate <=> Nicotinamide + alpha-D-Ribose 1-phosphate (R02294, EC 2.4.2.1). Catalysed by purine-nucleoside phosphorylase: EDI_202830, EDI_172750.
